Organism: Carpinus fangiana
Source: MapMan bin assignment (PLAZA 5.0)

Genes assigned to this bin (1):
- Cfa010484

MapMan bin: Coenzyme metabolism > iron-sulfur cluster assembly machinery > plastidial SUF system > assembly phase > SUF-BCD scaffold complex > component SUF-C
Identifier: 7.11.1.1.1.2
Parent bin: Coenzyme metabolism > iron-sulfur cluster assembly machinery > plastidial SUF system > assembly phase > SUF-BCD scaffold complex
